A KEGG organism pathway
Organism: Sporomusa ovata (Prokaryotes > Bacteria > other Bacillota > Sporomusa)
Projected from a reference pathway through KEGG orthologs, so not all of it need apply to this organism.
Only part of this genome's gene assignments is listed here.

## Reaction sequence 1
(1) D-Glyceraldehyde 3-phosphate + Pyruvate <=> 1-Deoxy-D-xylulose 5-phosphate. Pyruvate + D-Glyceraldehyde 3-phosphate <=> 1-Deoxy-D-xylulose 5-phosphate + CO2 (R05636, EC 2.2.1.7). Catalysed by 1-deoxy-D-xylulose-5-phosphate synthase: dxs_1 (SOV_21840).
(2) 1-Deoxy-D-xylulose 5-phosphate => 2-C-Methyl-D-erythritol 4-phosphate. 2-C-Methyl-D-erythritol 4-phosphate + NADP+ <=> 1-Deoxy-D-xylulose 5-phosphate + NADPH + H+ (R05688, EC 1.1.1.267). Catalysed by 1-deoxy-D-xylulose-5-phosphate reductoisomerase: dxr (SOV_18760).
(3) 2-C-Methyl-D-erythritol 4-phosphate => 4-(Cytidine 5'-diphospho)-2-C-methyl-D-erythritol. 2-C-Methyl-D-erythritol 4-phosphate + CTP <=> 4-(Cytidine 5'-diphospho)-2-C-methyl-D-erythritol + Diphosphate (R05633, EC 2.7.7.60). Catalysed by 2-C-methyl-D-erythritol 4-phosphate cytidylyltransferase / 2-C-methyl-D-erythritol 2,4-cyclodiphosphate synthase: ispDF (SOV_03630).
(4) 4-(Cytidine 5'-diphospho)-2-C-methyl-D-erythritol => 2-Phospho-4-(cytidine 5'-diphospho)-2-C-methyl-D-erythritol. 4-(Cytidine 5'-diphospho)-2-C-methyl-D-erythritol + ATP <=> 2-Phospho-4-(cytidine 5'-diphospho)-2-C-methyl-D-erythritol + ADP (R05634, EC 2.7.1.148). Catalysed by 4-diphosphocytidyl-2-C-methyl-D-erythritol kinase: ispE (SOV_02170).
(5) 2-Phospho-4-(cytidine 5'-diphospho)-2-C-methyl-D-erythritol => 2-C-Methyl-D-erythritol 2,4-cyclodiphosphate. 2-Phospho-4-(cytidine 5'-diphospho)-2-C-methyl-D-erythritol <=> 2-C-Methyl-D-erythritol 2,4-cyclodiphosphate + CMP (R05637, EC 4.6.1.12). Catalysed by 2-C-methyl-D-erythritol 4-phosphate cytidylyltransferase / 2-C-methyl-D-erythritol 2,4-cyclodiphosphate synthase: ispDF.
(6) 2-C-Methyl-D-erythritol 2,4-cyclodiphosphate => 1-Hydroxy-2-methyl-2-butenyl 4-diphosphate. 2-C-Methyl-D-erythritol 2,4-cyclodiphosphate + 2 Reduced ferredoxin <=> 1-Hydroxy-2-methyl-2-butenyl 4-diphosphate + H2O + 2 Oxidized ferredoxin (R08689, EC 1.17.7.1). Catalysed by (E)-4-hydroxy-3-methylbut-2-enyl-diphosphate synthase: ispG (SOV_18780). Alternatively: 1-Hydroxy-2-methyl-2-butenyl 4-diphosphate + H2O + Oxidized flavodoxin <=> 2-C-Methyl-D-erythritol 2,4-cyclodiphosphate + Reduced flavodoxin (R10859, EC 1.17.7.3). Catalysed by (E)-4-hydroxy-3-methylbut-2-enyl-diphosphate synthase: ispG.
(7) 1-Hydroxy-2-methyl-2-butenyl 4-diphosphate => Isopentenyl diphosphate. 1-Hydroxy-2-methyl-2-butenyl 4-diphosphate + 2 Reduced ferredoxin + 2 H+ <=> Isopentenyl diphosphate + 2 Oxidized ferredoxin + H2O (R05884, EC 1.17.7.4). Catalysed by 4-hydroxy-3-methylbut-2-en-1-yl diphosphate reductase: SOV_24650.
(8) Isopentenyl diphosphate <=> Dimethylallyl diphosphate (R01123, EC 5.3.3.2). Catalysed by isopentenyl-diphosphate Delta-isomerase: fni (SOV_24660).

## Reaction sequence 2
(1) Dimethylallyl diphosphate + Isopentenyl diphosphate => Geranyl diphosphate. Dimethylallyl diphosphate + Isopentenyl diphosphate <=> Diphosphate + Geranyl diphosphate (R01658, EC 2.5.1.1). Catalysed by geranylgeranyl diphosphate synthase, type II: SOV_21820.
(2) Geranyl diphosphate + Isopentenyl diphosphate => trans,trans-Farnesyl diphosphate. Geranyl diphosphate + Isopentenyl diphosphate <=> Diphosphate + trans,trans-Farnesyl diphosphate (R02003, EC 2.5.1.10). Catalysed by geranylgeranyl diphosphate synthase, type II: SOV_21820.
(3) trans,trans-Farnesyl diphosphate + Isopentenyl diphosphate => Geranylgeranyl diphosphate. trans,trans-Farnesyl diphosphate + Isopentenyl diphosphate <=> Diphosphate + Geranylgeranyl diphosphate (R02061, EC 2.5.1.29). Catalysed by geranylgeranyl diphosphate synthase, type II: SOV_21820.

## Further reactions
- trans-Anhydromevalonate 5-phosphate => Isopentenyl phosphate. trans-Anhydromevalonate 5-phosphate <=> Isopentenyl phosphate + CO2 (R12895, EC 4.1.1.126). Catalysed by flavin prenyltransferase: pad1 (SOV_11100).
- 1-Hydroxy-2-methyl-2-butenyl 4-diphosphate => Dimethylallyl diphosphate. Dimethylallyl diphosphate + 2 Oxidized ferredoxin + H2O <=> 1-Hydroxy-2-methyl-2-butenyl 4-diphosphate + 2 Reduced ferredoxin + 2 H+ (R08210, EC 1.17.7.4). Catalysed by 4-hydroxy-3-methylbut-2-en-1-yl diphosphate reductase: SOV_24650.
- trans,trans-Farnesyl diphosphate => di-trans,poly-cis-Undecaprenyl diphosphate. trans,trans-Farnesyl diphosphate + 8 Isopentenyl diphosphate <=> di-trans,poly-cis-Undecaprenyl diphosphate + 8 Diphosphate (R06447, EC 2.5.1.31). Catalysed by undecaprenyl diphosphate synthase: uppS (SOV_18740).

Name of this pathway: Terpenoid backbone biosynthesis - Sporomusa ovata
KEGG pathway sova00900
Class: Metabolism > Metabolism of terpenoids and polyketides

## Modules complete in this genome
- C10-C20 isoprenoid biosynthesis, bacteria (M00364)
- C5 isoprenoid biosynthesis, non-mevalonate pathway (M00096)
